MapMan bin: Protein biosynthesis > ribosome biogenesis > large ribosomal subunit (LSU) > LSU processome > pre-60S ribosomal subunit nuclear assembly > assembly factor (SSF1)
Species: Citrus clementina
Database: MapMan bin assignment (PLAZA 5.0)
Identifier: 17.1.2.2.1.1
Parent bin: Protein biosynthesis > ribosome biogenesis > large ribosomal subunit (LSU) > LSU processome > pre-60S ribosomal subunit nuclear assembly

Genes assigned to this bin (1):
- LOC18049862 (peter Pan-like protein)
